# Nonribosomal peptide structures - Janthinobacterium sp. HH102
KEGG pathway jah01054
Organism: Janthinobacterium sp. HH102 (Prokaryotes > Bacteria > Betaproteobacteria > Janthinobacterium)
Derived from the reference map by orthology, which does not show that the pathway is active here.
Class: Metabolism > Metabolism of terpenoids and polyketides

[Genes]
ygeA_2 (JAB4_034710): Putative racemase YgeA [K01779; EC 5.1.1.13]
